GDP-L-fucose biosynthesis via de novo pathway in Polaribacter haliotis

Class: Nucleotide-sugar biosynthesis. Proteins placed by automatic annotation (unreviewed entries).

Sub-pathway: GDP-L-fucose from GDP-alpha-D-mannose
Step 2 of 2: GDP-L-fucose synthase (EC 1.1.1.271). Genes: fcl (H9I45_06495, A0A7L8AJB3)
  GDP-beta-L-fucose + NADP(+) = GDP-4-dehydro-alpha-D-rhamnose + NADPH + H(+) [RHEA:18885]
